Organism: Cicer arietinum

Inferred computationally, by protein orthology, from the curated rice pathway; names of forms and residue numbers follow that pathway's proteins.

Steps, following the curated links (steps without a link are placed after those that make their inputs):

Reaction 1: Glycine hydroxymethyltransferase II
Inputs: 5,10-methylene-THF + Gly + H2O
Outputs: L-Ser + THF
Takes place in: cytosol
Where:
  5,10-methylene-THF = (6R)-5,10-methylenetetrahydrofolic acid
  Gly = glycine zwitterion
  L-Ser = L-serine zwitterion
  THF = (6S)-5,6,7,8-tetrahydrofolate(2-)
Follows, from another pathway: dihydrofolate reductase

Reaction 2: Formate--tetrahydrofolate ligase
Inputs: THF + ATP + HCOOH
Outputs: ADP + Pi + 10-formyl-THF
Takes place in: cytosol
Catalysed by: Ca_21619, formate-tetrahydrofolate ligase activity (EC 6.3.4.3)
Where:
  HCOOH = formate
  10-formyl-THF = 10-formyltetrahydrofolate(2-)
Follows, from another pathway: Glycine hydroxymethyltransferase
Next: step 3

Reaction 3: an N10-formyl-tetrahydrofolate+L-glutamate+ATP->an N10-formyl-tetrahydrofolate+ADP+phosphate
Inputs: an N10-formyl-tetrahydrofolate + L-Glu + ATP
Outputs: an N10-formyl-tetrahydrofolate + ADP + Pi
Takes place in: cytosol
Catalysed by: tetrahydrofolate synthase, tetrahydrofolylpolyglutamate synthase activity (EC 6.3.2.17)
Where:
  L-Glu = L-glutamate(1-)
  tetrahydrofolate synthase = any of Homologues of folylpolyglutamate synthetase (LOC_OS10G35940.1), Ca_13081, Ca_05753
  Homologues of folylpolyglutamate synthetase (LOC_OS10G35940.1) = any of Ca_27033, Ca_26663, Ca_26956, Ca_13339

Reaction 4: folylpolyglutamate synthetase
Inputs: ATP + a tetrahydrofolate polyglutamate + L-Glu
Outputs: ADP + Pi + a tetrahydrofolate polyglutamate
Takes place in: cytosol
Catalysed by: tetrahydrofolate synthase, tetrahydrofolylpolyglutamate synthase activity (EC 6.3.2.17)
Follows, from another pathway: Glycine hydroxymethyltransferase; dihydrofolate reductase

Reaction 5: a 5,10-methylene-tetrahydrofolate+L-glutamate+ATP->a 5,10-methylene-tetrahydrofolate+phosphate+ADP
Inputs: 5,10-methylenetetrahydrofolate(2-) + L-Glu + ATP
Outputs: 5,10-methylenetetrahydrofolate(2-) + Pi + ADP
Takes place in: cytosol
Catalysed by: tetrahydrofolate synthase, tetrahydrofolylpolyglutamate synthase activity (EC 6.3.2.17)
Where:
  5,10-methylenetetrahydrofolate(2-) = (6R)-5,10-methylenetetrahydrofolate(2-)
Follows, from another pathway: Glycine hydroxymethyltransferase

Members (7): Ca_05753, Ca_13081, Ca_13339, Ca_21619, Ca_26663, Ca_26956, Ca_27033

Pathway: Folate polyglutamylation I
Plant Reactome R-CAR-1119617; GO: tetrahydrofolylpolyglutamate biosynthetic process (GO:0046901)

Parent pathway: Cofactor biosyntheses